Pathway: DNA replication - Leishmania infantum
KEGG pathway lif03030
Organism: Leishmania infantum (Eukaryotes > Protists > Euglenozoa > Kinetoplasts)
Derived from the reference map by orthology, which does not show that the pathway is active here.
Class: Genetic Information Processing > Replication and repair

Genes
LINJ_34_0470: hypothetical protein, unknown function [K03469; EC 3.1.26.4]
LINJ_06_0290: putative ribonuclease H1 [K03469; EC 3.1.26.4]
RNHii (LINJ_36_0360): putative ribonuclease HII [K03470; EC 3.1.26.4]
LINJ_13_0050: putative ribonuclease HII [K03470; EC 3.1.26.4]
RPA1 (LINJ_28_1940): putative replication factor A, 51kDa subunit [K07466]
LINJ_15_1500: putative proliferative cell nuclear antigen (PCNA) [K04802]
LINJ_27_0260: putative flap endonuclease-1 (FEN-1) [K04799; EC 3.1.-.-]
LINJ_30_3490: putative DNA ligase I [K10747; EC 6.5.1.1, 6.5.1.6, 6.5.1.7]
LINJ_16_1640: putative DNA polymerase I alpha catalytic subunit [K02320; EC 2.7.7.7]
LINJ_32_1800: conserved hypothetical protein [K02321]
LINJ_22_0270: putative DNA primase small subunit [K02684; EC 2.7.7.102]
LINJ_03_0080: putative DNA primase large subunit [K02685]
LINJ_33_1790: putative DNA polymerase delta catalytic subunit [K02327; EC 2.7.7.7]
LINJ_25_1450: putative DNA polymerase delta subunit 2 [K02328]
LINJ_35_4430: putative DNA polymerase epsilon catalytic subunit [K02324; EC 2.7.7.7]
LINJ_35_1780: putative DNA polymerase epsilon subunit B [K02325; EC 2.7.7.7]
LINJ_28_0940: putative minichromosome maintenance (MCM) complex subunit [K02540; EC 5.6.2.3]
LINJ_33_2840: putative minichromosome maintenance (MCM) complex subunit [K02541; EC 5.6.2.3]
LINJ_09_0400: putative minchromosome maintenance (MCM) complex subunit [K02212; EC 5.6.2.3]
LINJ_24_0930: putative minchromosome maintenance (MCM) complex subunit [K02209; EC 5.6.2.3]
LINJ_28_2550: putative DNA replication licensing factor [K02542; EC 5.6.2.3]
LINJ_32_3120: putative minichromosome maintenance (MCM) complex subunit [K02210; EC 5.6.2.3]
LINJ_15_0310: putative replication Factor A 28 kDa subunit [K10739]
LINJ_24_1010: putative replication factor C, subunit 1 [K10754]
LINJ_27_2560: putative replication factor C, subunit 4 [K10755]
LINJ_30_2620: putative replication factor C, subunit 2 [K10755]
LINJ_36_7020: putative replication factor C, subunit 5 [K10756]
LINJ_35_3300: putative replication factor C, subunit 3 [K10756]
LINJ_36_0700: putative ribonuclease H [K10743; EC 3.1.26.4]
